# Vitamin B6 metabolism - Deinococcus irradiatisoli
KEGG pathway dez00750
Organism: Deinococcus irradiatisoli (Prokaryotes > Bacteria > Deinococcota > Deinococcus)
Derived from the reference map by orthology, which does not show that the pathway is active here.
Class: Metabolism > Metabolism of cofactors and vitamins

[Reactions]
- Pyridoxine phosphate => Pyridoxal phosphate. Pyridoxine phosphate + Oxygen <=> Hydrogen peroxide + Pyridoxal phosphate (R00278, EC 1.4.3.5). Catalysed by pyridoxamine 5'-phosphate oxidase: pdxH (DKM44_07340).
- D-Ribose 5-phosphate + D-Glyceraldehyde 3-phosphate + L-Glutamine => Pyridoxal phosphate. D-Ribose 5-phosphate + D-Glyceraldehyde 3-phosphate + L-Glutamine <=> Pyridoxal phosphate + L-Glutamate + 3 H2O + Orthophosphate (R10089, EC 4.3.3.6). Catalysed by pyridoxal 5'-phosphate synthase pdxS subunit: DKM44_07760; pyridoxal 5'-phosphate synthase pdxT subunit: DKM44_07765.
- O-Phospho-4-hydroxy-L-threonine => 4-Hydroxy-L-threonine. O-Phospho-4-hydroxy-L-threonine + H2O <=> 4-Hydroxy-L-threonine + Orthophosphate (R05086, EC 4.2.3.1). Catalysed by threonine synthase: DKM44_09725.
- Pyridoxine <=> Pyridoxal. Pyridoxine + NADP+ <=> Pyridoxal + NADPH + H+ (R01708, EC 1.1.1.65). Catalysed by pyridoxine 4-dehydrogenase: DKM44_03180, DKM44_08690.
- Pyridoxal => Pyridoxal phosphate. ATP + Pyridoxal <=> ADP + Pyridoxal phosphate (R00174, EC 2.7.1.35). Catalysed by pyridoxine kinase: DKM44_02875.
- Pyridoxine <=> Pyridoxal. Pyridoxine + Oxygen <=> Pyridoxal + Hydrogen peroxide (R01711, EC 1.4.3.5). Catalysed by pyridoxamine 5'-phosphate oxidase: pdxH.
- Pyridoxine => Pyridoxine phosphate. ATP + Pyridoxine <=> ADP + Pyridoxine phosphate (R01909, EC 2.7.1.35). Catalysed by pyridoxine kinase: DKM44_02875.
- Pyridoxamine phosphate => Pyridoxal phosphate. Pyridoxamine phosphate + H2O + Oxygen <=> Pyridoxal phosphate + Ammonia + Hydrogen peroxide (R00277, EC 1.4.3.5). Catalysed by pyridoxamine 5'-phosphate oxidase: pdxH.
- Pyridoxamine <=> Pyridoxal. Pyridoxamine + H2O + Oxygen <=> Pyridoxal + Ammonia + Hydrogen peroxide (R01710, EC 1.4.3.5). Catalysed by pyridoxamine 5'-phosphate oxidase: pdxH.
- Pyridoxamine => Pyridoxamine phosphate. ATP + Pyridoxamine <=> ADP + Pyridoxamine phosphate (R02493, EC 2.7.1.35). Catalysed by pyridoxine kinase: DKM44_02875.

[Modules complete in this genome]
- Pyridoxal phosphate biosynthesis, R5P + glyceraldehyde-3P + glutamine => pyridoxal-P (M00916)
